Arginine biosynthesis - Minicystis rosea
KEGG pathway mrm00220
Organism: Minicystis rosea (Prokaryotes > Bacteria > Myxococcota > Minicystis)
Derived from the reference map by orthology, which does not show that the pathway is active here.
Class: Metabolism > Amino acid metabolism

Arginine biosynthesis, glutamate => acetylcitrulline => arginine (module M00845, complete in this genome)
1) L-Glutamate => N-Acetyl-L-glutamate. Acetyl-CoA + L-Glutamate <=> CoA + N-Acetyl-L-glutamate (R00259, EC 2.3.1.1). Catalysed by bifunctional N-acetylglutamate synthase/kinase: A7982_00314.
2) N-Acetyl-L-glutamate => N-Acetyl-L-glutamate 5-phosphate. ATP + N-Acetyl-L-glutamate <=> ADP + N-Acetyl-L-glutamate 5-phosphate (R02649, EC 2.7.2.8). Catalysed by acetylglutamate kinase: A7982_11143; bifunctional N-acetylglutamate synthase/kinase: A7982_00314.
3) N-Acetyl-L-glutamate 5-phosphate => N-Acetyl-L-glutamate 5-semialdehyde. N-Acetyl-L-glutamate 5-semialdehyde + Orthophosphate + NADP+ <=> N-Acetyl-L-glutamate 5-phosphate + NADPH + H+ (R03443, EC 1.2.1.38). Catalysed by N-acetyl-gamma-glutamyl-phosphate reductase: A7982_00315.
4) N-Acetyl-L-glutamate 5-semialdehyde => N-Acetylornithine. N-Acetylornithine + 2-Oxoglutarate <=> N-Acetyl-L-glutamate 5-semialdehyde + L-Glutamate (R02283, EC 2.6.1.11). Catalysed by acetylornithine/N-succinyldiaminopimelate aminotransferase: A7982_08483.
5) N-Acetylornithine + Carbamoyl phosphate => N-Acetyl-L-citrulline. Carbamoyl phosphate + N-Acetylornithine <=> Orthophosphate + N-Acetyl-L-citrulline (R07245, EC 2.1.3.9). Catalysed by N-acetylornithine carbamoyltransferase: A7982_00311.
6) N-Acetyl-L-citrulline => L-Citrulline. N-Acetyl-L-citrulline + H2O <=> Acetate + L-Citrulline (R09107, EC 3.5.1.16). Catalysed by acetylornithine deacetylase: A7982_00313.
7) L-Citrulline + L-Aspartate => N-(L-Arginino)succinate. ATP + L-Citrulline + L-Aspartate <=> AMP + Diphosphate + N-(L-Arginino)succinate (R01954, EC 6.3.4.5). Catalysed by argininosuccinate synthase: A7982_00312.
8) N-(L-Arginino)succinate => L-Arginine + Fumarate. N-(L-Arginino)succinate <=> Fumarate + L-Arginine (R01086, EC 4.3.2.1). Catalysed by argininosuccinate lyase: A7982_00316.

Ornithine-ammonia cycle (module M00978, partly present)
1) Ammonia => L-Glutamine. ATP + L-Glutamate + Ammonia <=> ADP + Orthophosphate + L-Glutamine (R00253, EC 6.3.1.2). Catalysed by glutamine synthetase: A7982_10214.
2) L-Glutamine => Carbamoyl phosphate. 2 ATP + L-Glutamine + HCO3- + H2O <=> 2 ADP + Orthophosphate + L-Glutamate + Carbamoyl phosphate (R00575, EC 6.3.5.5). Catalysed by carbamoyl-phosphate synthase large subunit: A7982_11442; carbamoyl-phosphate synthase small subunit: A7982_11441.
3) Carbamoyl phosphate => L-Citrulline. Reaction R01398. No gene is listed for this step.
4) L-Citrulline => N-(L-Arginino)succinate. Reaction R01954 (A7982_00312), as in step 7 of module M00845.
5) N-(L-Arginino)succinate => L-Arginine. Reaction R01086 (A7982_00316), as in step 8 of module M00845.
6) L-Arginine => CO2 + Ammonia. L-Arginine + 2 H2O <=> L-Ornithine + CO2 + 2 Ammonia (R13308, EC 3.5.3.27). Catalysed by arginine dihydrolase: A7982_03651.

Further reactions
  N-Acetylornithine => L-Ornithine. N-Acetylornithine + H2O <=> Acetate + L-Ornithine (R00669, EC 3.5.1.16). Catalysed by acetylornithine deacetylase: A7982_00313.
  LysW-L-glutamyl 5-phosphate => LysW-L-glutamate 5-semialdehyde. LysW-L-glutamyl 5-phosphate + NADPH + H+ <=> LysW-L-glutamate 5-semialdehyde + NADP+ + Orthophosphate (R10931, EC 1.2.1.106). Catalysed by [amino group carrier protein]-6-phospho-L-2-aminoadipate/5-phospho-L-glutamate reductase: A7982_11144.
  L-Glutamate <=> Ammonia. L-Glutamate + NAD+ + H2O <=> 2-Oxoglutarate + Ammonia + NADH + H+ (R00243, EC 1.4.1.3). Catalysed by glutamate dehydrogenase (NAD(P)+): A7982_06885.
  L-Glutamate <=> Ammonia. L-Glutamate + NADP+ + H2O <=> 2-Oxoglutarate + Ammonia + NADPH + H+ (R00248, EC 1.4.1.3). Catalysed by glutamate dehydrogenase (NAD(P)+): A7982_06885.
  L-Arginine <=> L-Citrulline. L-Arginine + H2O <=> L-Citrulline + Ammonia (R00552, EC 3.5.3.6). Catalysed by arginine deiminase: A7982_02849, A7982_02850.
  L-Glutamine => Ammonia. L-Glutamine + H2O <=> L-Glutamate + Ammonia (R00256, EC 3.5.1.2, 6.3.5.5). Catalysed by carbamoyl-phosphate synthase large subunit: A7982_11442; carbamoyl-phosphate synthase small subunit: A7982_11441; phosphoribosylformylglycinamidine synthase subunit PurQ / glutaminase: A7982_08322.
  Urea => Ammonia + HCO3-. Urea + 2 H2O <=> HCO3- + 2 Ammonia (R13420, EC 3.5.1.5). Catalysed by urease subunit alpha: A7982_03729; urease subunit gamma/beta: A7982_03728.
  2-Oxoglutarate => L-Glutamate. L-Alanine + 2-Oxoglutarate <=> Pyruvate + L-Glutamate (R00258, EC 2.6.1.2). Catalysed by alanine-synthesizing transaminase: A7982_03608, A7982_12758.
  2-Oxoglutarate => L-Glutamate. L-Aspartate + 2-Oxoglutarate <=> Oxaloacetate + L-Glutamate (R00355, EC 2.6.1.1). Catalysed by aspartate aminotransferase: A7982_01149, A7982_09970.

Modules complete in this genome
  Ornithine biosynthesis, glutamate => ornithine (M00028)
  Arginine biosynthesis, glutamate => acetylcitrulline => arginine (M00845)
